Organism: Arabidopsis thaliana
Source: PlantRegMap

Targets from ChIP-seq or literature (3):
GA3OX2, GA3OX1, STY2

Regulon: SPT targets
Transcription factor gene: AT4G36930
